Pathway: Glycerolipid metabolism - Rahnella victoriana
KEGG pathway rvc00561
Organism: Rahnella victoriana (Prokaryotes > Bacteria > Enterobacteria > Rahnella)
Genes are placed on KEGG's reference pathway by orthology. The organism may not use every step.
Class: Metabolism > Lipid metabolism

## Reactions
sn-Glycerol 3-phosphate => 1-Acyl-sn-glycerol 3-phosphate. sn-Glycerol 3-phosphate + Acyl-CoA <=> 1-Acyl-sn-glycerol 3-phosphate + CoA (R00851, EC 2.3.1.15). Catalysed by glycerol-3-phosphate O-acyltransferase: plsB (J9880_05940).
1-Acyl-sn-glycerol 3-phosphate => Phosphatidate. Phosphatidate + CoA <=> 1-Acyl-sn-glycerol 3-phosphate + Acyl-CoA (R02241, EC 2.3.1.51). Catalysed by 1-acyl-sn-glycerol-3-phosphate acyltransferase: J9880_10745.
Glycerol => sn-Glycerol 3-phosphate. ATP + Glycerol <=> ADP + sn-Glycerol 3-phosphate (R00847, EC 2.7.1.30). Catalysed by glycerol kinase: glpK (J9880_07150).
Acyl phosphate + sn-Glycerol 3-phosphate => 1-Acyl-sn-glycerol 3-phosphate. Acyl phosphate + sn-Glycerol 3-phosphate <=> 1-Acyl-sn-glycerol 3-phosphate + Orthophosphate (R12241, EC 2.3.1.275). Catalysed by acyl phosphate:glycerol-3-phosphate acyltransferase: plsY (J9880_10630).
1,2-Diacyl-sn-glycerol => Phosphatidate. ATP + 1,2-Diacyl-sn-glycerol <=> ADP + Phosphatidate (R02240, EC 2.7.1.107). Catalysed by diacylglycerol kinase (ATP): J9880_05935.
Digalactosyl-diacylglycerol => 1,2-Diacyl-3-beta-D-galactosyl-sn-glycerol. Digalactosyl-diacylglycerol + H2O <=> 1,2-Diacyl-3-beta-D-galactosyl-sn-glycerol + D-Galactose (R04470, EC 3.2.1.22). Catalysed by alpha-galactosidase: J9880_07865.
Glycerol <=> Glycerone. Glycerol + NAD+ <=> Glycerone + NADH + H+ (R01034, EC 1.1.1.6). Catalysed by glycerol dehydrogenase: J9880_19670.
Glycerone => Glycerone phosphate. ATP + Glycerone <=> ADP + Glycerone phosphate (R01011, EC 2.7.1.29). Catalysed by glycerone kinase: J9880_04760.
D-Glycerate => 2-Phospho-D-glycerate. D-Glycerate + ATP <=> 2-Phospho-D-glycerate + ADP (R08572, EC 2.7.1.165). Catalysed by glycerate 2-kinase: J9880_10825.
Glycerol <=> D-Glyceraldehyde. Glycerol + NADP+ <=> D-Glyceraldehyde + NADPH + H+ (R01041, EC 1.1.1.2). Catalysed by alcohol dehydrogenase (NADP+): J9880_18905, J9880_19740.
Acyl-[acyl-carrier protein] => Acyl phosphate. Acyl-[acyl-carrier protein] + Orthophosphate <=> Acyl phosphate + Acyl-carrier protein (R12240, EC 2.3.1.274). Catalysed by phosphate acyltransferase: plsX (J9880_00615).
